One subsystem of Path2Models BMID000000141580, a genome-scale metabolic model of Debaryomyces hansenii (strain ATCC 36239 / CBS 767 / JCM 1990 / NBRC 0083 / IGC 2968): 14 reactions and 13 genes.
The model assigns no subsystems; reactions are grouped by the KEGG pathway of their KEGG reaction, so a group may be only a fragment of its pathway. Arrows are two-way because the pipeline did not curate directions.

1. ATP:L-aspartate 4-phosphotransferase, EC 2.7.2.4
   ATP + L-aspartate(1-) <=> 4-phosphonato-L-aspartic acid(2-) + ADP  (intracellular)
   Genes: HOM3 [DEHA2C07282g]
   KEGG R00480

2. L-Aspartate-4-semialdehyde:NADP+ oxidoreductase (phosphorylating), EC 1.2.1.11
   H(+) + 4-phosphonato-L-aspartic acid(2-) + NADPH <=> L-aspartate 4-semialdehyde + NADP(+) + phosphate  (intracellular)
   Genes: HOM2 [DEHA2D11396g]
   KEGG R02291

3. L-Homoserine:NAD+ oxidoreductase, EC 1.1.1.3
   H(+) + NADH(2-) + L-aspartate 4-semialdehyde <=> L-homoserine zwitterion + NAD(+)  (intracellular)
   Genes: HOM6 [DEHA2F01298g]
   KEGG R01773

4. L-homoserine:NADP+ oxidoreductase, EC 1.1.1.3
   H(+) + L-aspartate 4-semialdehyde + NADPH <=> L-homoserine zwitterion + NADP(+)  (intracellular)
   Genes: HOM6 [DEHA2F01298g]
   KEGG R01775

5. N6-(L-1,3-Dicarboxypropyl)-L-lysine:NADP+ oxidoreductase, EC 1.5.1.10, 1.5.1.9
   H2O + L-saccharopine + NADP(+) <=> H(+) + allysine zwitterion + NADPH + L-glutamate  (intracellular)
   Genes: LYS9 [DEHA2F17424g]
   KEGG R02315

6. L-2-Aminoadipate-6-semialdehyde:NAD(P)+ 6-oxidoreductase, EC 1.2.1.31
   H(+) + alpha-Aminoadipoyl-S-acyl enzyme + NADPH <=> allysine zwitterion + NADP(+) + Holo-Lys2  (intracellular)
   Genes: LYS2 [DEHA2D07964g]
   KEGG R04390

7. L-2-Aminoadipate-6-semialdehyde:NAD(P)+ 6-oxidoreductase, EC 1.2.1.31
   L-Aminoadipate_adenylate + Holo-Lys2 <=> H(+) + AMP + alpha-Aminoadipoyl-S-acyl enzyme  (intracellular)
   Genes: LYS2 [DEHA2D07964g]
   KEGG R04863

8. L-2-aminoadipate:2-oxoglutarate aminotransferase, EC 2.6.1.39
   2-oxoglutarate + L-2-aminoadipate <=> 2-oxoadipate(2-) + L-glutamate  (intracellular)
   Genes: ARO8 [DEHA2A06886g]
   KEGG R01939

9. (1R,2S)-1-hydroxybutane-1,2,4-tricarboxylate:NAD+ oxidoreductase (decarboxylating), EC 1.1.1.286, 1.1.1.87
   NAD(+) + (1R,2S)-homoisocitrate <=> NADH(2-) + CO(2) + 2-oxoadipate(2-)  (intracellular)
   Genes: LYS12 [DEHA2C16852g]
   KEGG R01934

10. N6-(L-1,3-Dicarboxypropyl)-L-lysine:NAD+ oxidoreductase (L-lysine-forming), EC 1.5.1.7
   H2O + L-saccharopine + NAD(+) <=> H(+) + NADH(2-) + 2-oxoglutarate + L-lysinium(1+)  (intracellular)
   Genes: LYS1 [DEHA2C07018g]
   KEGG R00715

11. acetyl-CoA:2-oxoglutarate C-acetyltransferase (thioester-hydrolysing, carboxymethyl forming), EC 2.3.3.14, 4.1.3.21
   H2O + 2-oxoglutarate + acetyl-CoA(4-) <=> H(+) + (2R)-homocitrate + CoA  (intracellular)
   Genes: LYS21 [DEHA2D13222g] or LYS22 [DEHA2F08514g]
   KEGG R00271

12. 2-Hydroxybutane-1,2,4-tricarboxylate hydro-lyase, EC 4.2.1.114, 4.2.1.36, 4.2.1.79
   H2O + but-1-ene-1,2,4-tricarboxylate <=> (2R)-homocitrate  (intracellular)
   Genes: ACO1 [DEHA2E02266g] or ACO2 [DEHA2E21824g]
   KEGG R03444

13. L-2-aminoadipate-6-semialdehyde:NAD(P)+ 6-oxidoreductase, EC 1.2.1.31
   H(+) + L-2-aminoadipate + ATP <=> diphosphate(3-) + L-Aminoadipate_adenylate  (intracellular)
   Genes: LYS2 [DEHA2D07964g]
   KEGG R03098

14. Homoisocitrate hydro-lyase, EC 4.2.1.114, 4.2.1.36
   H2O + but-1-ene-1,2,4-tricarboxylate <=> (1R,2S)-homoisocitrate  (intracellular)
   Genes: LYS4 [DEHA2F07238g]
   KEGG R04371

Subsystem: Lysine biosynthesis